Pathway: Quorum sensing - Treponema pallidum subsp. pallidum Nichols
KEGG pathway tpa02024
Organism: Treponema pallidum subsp. pallidum Nichols (Prokaryotes > Bacteria > Spirochaetota > Treponema)
Projected from a reference pathway through KEGG orthologs, so not all of it need apply to this organism.
Class: Cellular Processes > Cellular community - prokaryotes

Genes
  TP_0145: long-chain-fatty-acid--CoA ligase [K01897; EC 6.2.1.3]
  TP_0585: oligopeptide ABC transporter, periplasmic binding protein (oppA) [K02035]
  TP_0949: membrane protein [K03217]
  TP_0235: preprotein translocase subunit (secE) [K03073]
  TP_0536: predicted coding region TP0536 [K03075]
  TP_0208: preprotein translocase subunit (secY) [K03076]
  TP_0379: preprotein translocase subunit (secA) [K03070; EC 7.4.2.8]
  TP_0578: cell division protein (ftsY) [K03110]
  TP_0416: signal recognition particle protein (ffh) [K03106; EC 3.6.5.4]
